3',5'-cyclic AMP degradation in Oceanites oceanicus

Class: Purine metabolism. Proteins placed by automatic annotation (unreviewed entries).

Sub-pathway: AMP from 3',5'-cyclic AMP
Step 1 of 1: 3',5'-cyclic-AMP phosphodiesterase (EC 3.1.4.53). Genes: Pde8b (OCEOCE_R00976, A0A7K8U5G2), Pde4d (OCEOCE_R04009, A0A7K8U9C7)
  3',5'-cyclic AMP + H2O = AMP + H(+) [RHEA:25277]
